# Pantothenate and CoA biosynthesis - Endomicrobium proavitum
KEGG pathway epo00770
Organism: Endomicrobium proavitum (Prokaryotes > Bacteria > Elusimicrobiota > Endomicrobium)
The steps and any description are KEGG's general ones. This genome's genes are matched to them by orthology.
Class: Metabolism > Metabolism of cofactors and vitamins

Coenzyme A biosynthesis, pantothenate => CoA (module M00120, complete in this genome):
Step 1: Pantothenate => D-4'-Phosphopantothenate. ATP + Pantothenate <=> ADP + D-4'-Phosphopantothenate (R03018, EC 2.7.1.33). Catalysed by type III pantothenate kinase: coaX (Epro_0157).
Step 2: D-4'-Phosphopantothenate => (R)-4'-Phosphopantothenoyl-L-cysteine. CTP + D-4'-Phosphopantothenate + L-Cysteine <=> CMP + Diphosphate + (R)-4'-Phosphopantothenoyl-L-cysteine (R04231, EC 6.3.2.5). Catalysed by phosphopantothenate---cysteine ligase (CTP): coaB (Epro_0176).
Step 3: (R)-4'-Phosphopantothenoyl-L-cysteine => Pantetheine 4'-phosphate. (R)-4'-Phosphopantothenoyl-L-cysteine <=> Pantetheine 4'-phosphate + CO2 (R03269, EC 4.1.1.36). Catalysed by phosphopantothenoylcysteine decarboxylase: coaC (Epro_0175).
Step 4: Pantetheine 4'-phosphate <=> Dephospho-CoA. ATP + Pantetheine 4'-phosphate <=> Diphosphate + Dephospho-CoA (R03035, EC 2.7.7.3). Catalysed by pantetheine-phosphate adenylyltransferase: coaD (Epro_0464).
Step 5: Dephospho-CoA => CoA. ATP + Dephospho-CoA <=> ADP + CoA (R00130, EC 2.7.1.24). Catalysed by dephospho-CoA kinase: coaE (Epro_0669).

Pantothenate biosynthesis, valine/L-aspartate => pantothenate (module M00119, partly present):
Step 1: L-Valine <=> 3-Methyl-2-oxobutanoic acid. L-Valine + 2-Oxoglutarate <=> 3-Methyl-2-oxobutanoic acid + L-Glutamate (R01214, EC 2.6.1.42). Catalysed by branched-chain amino acid aminotransferase: ilvE (Epro_0445).
Step 2: 3-Methyl-2-oxobutanoic acid => 2-Dehydropantoate. 5,10-Methylenetetrahydrofolate + 3-Methyl-2-oxobutanoic acid + H2O <=> Tetrahydrofolate + 2-Dehydropantoate (R01226, EC 2.1.2.11). Catalysed by 3-methyl-2-oxobutanoate hydroxymethyltransferase: panB (Epro_0751).
Step 3: 2-Dehydropantoate <=> (R)-Pantoate. Reaction R02472. No gene is listed for this step.
Step 4: New starting compound: L-Aspartate => beta-Alanine. L-Aspartate <=> beta-Alanine + CO2 (R00489, EC 4.1.1.11). Catalysed by aspartate 1-decarboxylase: panD (Epro_0414).
Step 5: (R)-Pantoate + beta-Alanine => Pantothenate. ATP + (R)-Pantoate + beta-Alanine <=> AMP + Diphosphate + Pantothenate (R02473, EC 6.3.2.1). Catalysed by pantoate--beta-alanine ligase: panC (Epro_0750).

Further reactions:
  CoA + Apo-[acyl-carrier protein] => Acyl-carrier protein + Adenosine 3',5'-bisphosphate. CoA + Apo-[acyl-carrier protein] <=> Adenosine 3',5'-bisphosphate + Acyl-carrier protein (R01625, EC 2.7.8.7). Catalysed by holo-[acyl-carrier protein] synthase: acpS (Epro_0861).
  Pyruvate => (S)-2-Acetolactate. (S)-2-Acetolactate + CO2 <=> 2 Pyruvate (R00226, EC 2.2.1.6). Catalysed by acetolactate synthase I/II/III large subunit: ilvB (Epro_1170); acetolactate synthase I/III small subunit: ilvH (Epro_1171).
  (S)-2-Acetolactate => (R)-2,3-Dihydroxy-3-methylbutanoate. (R)-2,3-Dihydroxy-3-methylbutanoate + NADP+ <=> (S)-2-Acetolactate + NADPH + H+ (R04439, EC 1.1.1.86). Catalysed by ketol-acid reductoisomerase: ilvC (Epro_1173).
  (R)-2,3-Dihydroxy-3-methylbutanoate => 3-Methyl-2-oxobutanoic acid. (R)-2,3-Dihydroxy-3-methylbutanoate <=> 3-Methyl-2-oxobutanoic acid + H2O (R04441, EC 4.2.1.9). Catalysed by dihydroxy-acid dehydratase: ilvD (Epro_1168).
  Pantetheine => Pantetheine 4'-phosphate. ATP + Pantetheine <=> ADP + Pantetheine 4'-phosphate (R02971, EC 2.7.1.33). Catalysed by type III pantothenate kinase: coaX.
  N-((R)-Pantothenoyl)-L-cysteine => (R)-4'-Phosphopantothenoyl-L-cysteine. ATP + N-((R)-Pantothenoyl)-L-cysteine <=> ADP + (R)-4'-Phosphopantothenoyl-L-cysteine (R04391, EC 2.7.1.33). Catalysed by type III pantothenate kinase: coaX.

Modules complete in this genome:
  Valine/isoleucine biosynthesis, pyruvate => valine / 2-oxobutanoate => isoleucine (M00019)
  Coenzyme A biosynthesis, pantothenate => CoA (M00120)
